O-Antigen nucleotide sugar biosynthesis - Sphingomonas qomolangmaensis
KEGG pathway sqo00541
Organism: Sphingomonas qomolangmaensis (Prokaryotes > Bacteria > Alphaproteobacteria > Sphingomonas)
Projected from a reference pathway through KEGG orthologs, so not all of it need apply to this organism.
Class: Metabolism > Glycan biosynthesis and metabolism

The O-antigen is a repetitive glycan polymer with a repeat unit of two to six sugar residues, and comprises the outermost and immunogenic domain of the lipopolysaccharide (map00540). Most of the sugar residues are derived from nucleotide sugars and the genes for their biosynthesis seem to be well conserved among Gram-negative bacterial species. They include UDP-sugars synthesized from Glc-1P via UDP-Glc or from GlcNAc-1P via UDP-GlcNAc, GDP-sugars synthesized from Fru-6P via GDP-Man, and dTDP-sugars and CDP-sugars synthesized from Glc-1P via dTDP-Glc and CDP-Glc, respectively. CMP-sugars are also synthesized from UDP-GlcNAc. The O-antigen nucleotide sugar biosynthesis genes often form gene clusters with glycosyltransferase genes and other processing genes such as for translocation and polymerization.

dTDP-L-Rha biosynthesis, Glc-1P => dTDP-L-Rha (module M00793, complete in this genome):
(1) D-Glucose 1-phosphate => dTDP-glucose. dTTP + D-Glucose 1-phosphate <=> Diphosphate + dTDP-glucose (R02328, EC 2.7.7.24). Catalysed by glucose-1-phosphate thymidylyltransferase: rfbA (NMP03_13470).
(2) dTDP-glucose => dTDP-4-oxo-6-deoxy-D-glucose. dTDP-glucose <=> dTDP-4-oxo-6-deoxy-D-glucose + H2O (R06513, EC 4.2.1.46). Catalysed by dTDP-glucose 4,6-dehydratase: rfbB (NMP03_13480).
(3) dTDP-4-oxo-6-deoxy-D-glucose <=> dTDP-4-dehydro-beta-L-rhamnose (R06514, EC 5.1.3.13). Catalysed by dTDP-4-dehydrorhamnose 3,5-epimerase: rfbC (NMP03_13485).
(4) dTDP-4-dehydro-beta-L-rhamnose => dTDP-L-rhamnose. dTDP-L-rhamnose + NADP+ <=> dTDP-4-dehydro-beta-L-rhamnose + NADPH + H+ (R02777, EC 1.1.1.133). Catalysed by dTDP-4-dehydrorhamnose reductase: rfbD (NMP03_13475).

GDP-6-deoxy-Tal biosynthesis, GDP-Man => GDP-6-deoxy-Tal (module M01019, complete in this genome):
(1) GDP-mannose => GDP-4-dehydro-6-deoxy-D-mannose. GDP-mannose <=> GDP-4-dehydro-6-deoxy-D-mannose + H2O (R00888, EC 4.2.1.47). Catalysed by GDPmannose 4,6-dehydratase: gmd (NMP03_13455).
(2) GDP-4-dehydro-6-deoxy-D-mannose => GDP-6-deoxy-D-talose. GDP-6-deoxy-D-talose + NAD+ <=> GDP-4-dehydro-6-deoxy-D-mannose + NADH + H+ (R03396, EC 1.1.1.135). Catalysed by GDP-6-deoxy-D-talose 4-dehydrogenase: NMP03_13460. Alternatively: GDP-6-deoxy-D-talose + NADP+ <=> GDP-4-dehydro-6-deoxy-D-mannose + NADPH + H+ (R03398, EC 1.1.1.135). Catalysed by GDP-6-deoxy-D-talose 4-dehydrogenase: NMP03_13460.

UDP-ManNAcA biosynthesis, UDP-GlcNAc => UDP-ManNAcA (module M01014, complete in this genome):
(1) UDP-N-acetyl-alpha-D-glucosamine <=> UDP-N-acetyl-D-mannosamine (R00420, EC 5.1.3.14). Catalysed by UDP-N-acetylglucosamine 2-epimerase (non-hydrolysing): wecB (NMP03_01900).
(2) UDP-N-acetyl-D-mannosamine => UDP-N-acetyl-D-mannosaminouronate. UDP-N-acetyl-D-mannosamine + 2 NAD+ + H2O <=> UDP-N-acetyl-D-mannosaminouronate + 2 NADH + 2 H+ (R03317, EC 1.1.1.336). Catalysed by UDP-N-acetyl-D-mannosaminuronic acid dehydrogenase: wecC (NMP03_01895).

CDP-Tyv biosynthesis, Glc-1P => CDP-Par => CDP-Tyv (module M01029, partly present):
(1) D-Glucose 1-phosphate <=> CDP-glucose. CTP + D-Glucose 1-phosphate <=> Diphosphate + CDP-glucose (R00956, EC 2.7.7.33). Catalysed by glucose-1-phosphate cytidylyltransferase: rfbF (NMP03_13375).
(2) CDP-glucose => CDP-4-dehydro-6-deoxy-D-glucose. CDP-glucose <=> CDP-4-dehydro-6-deoxy-D-glucose + H2O (R02426, EC 4.2.1.45). Catalysed by CDP-glucose 4,6-dehydratase: rfbG (NMP03_13380).
(3) CDP-4-dehydro-6-deoxy-D-glucose => CDP-4-dehydro-3,6-dideoxy-D-glucose. CDP-4-dehydro-3,6-dideoxy-D-glucose + NAD+ + H2O <=> CDP-4-dehydro-6-deoxy-D-glucose + NADH + H+ (R03391, EC 1.17.1.1). Catalysed by CDP-4-dehydro-6-deoxyglucose reductase, E3: NMP03_13370; CDP-4-dehydro-6-deoxyglucose reductase, E1: rfbH (NMP03_13385). Alternatively: CDP-4-dehydro-3,6-dideoxy-D-glucose + NADP+ + H2O <=> CDP-4-dehydro-6-deoxy-D-glucose + NADPH + H+ (R03392, EC 1.17.1.1). Catalysed by CDP-4-dehydro-6-deoxyglucose reductase, E3: NMP03_13370; CDP-4-dehydro-6-deoxyglucose reductase, E1: rfbH.
(4) CDP-4-dehydro-3,6-dideoxy-D-glucose => CDP-3,6-dideoxy-D-glucose. Reaction R04265. No gene is listed for this step.
(5) CDP-3,6-dideoxy-D-glucose <=> CDP-3,6-dideoxy-D-mannose (R04266, EC 5.1.3.10). Catalysed by CDP-paratose 2-epimerase: NMP03_13395.

UDP-GalNAcA biosynthesis, UDP-GlcNAc => UDP-GalNAcA (module M01036, partly present):
(1) UDP-N-acetyl-alpha-D-glucosamine => UDP-N-acetyl-2-amino-2-deoxy-D-glucuronate. UDP-N-acetyl-alpha-D-glucosamine + 2 NAD+ + H2O <=> UDP-N-acetyl-2-amino-2-deoxy-D-glucuronate + 2 NADH + 2 H+ (R00421, EC 1.1.1.136). Catalysed by UDP-N-acetyl-D-glucosamine/UDP-N-acetyl-D-galactosamine dehydrogenase: NMP03_15030.
(2) UDP-N-acetyl-2-amino-2-deoxy-D-glucuronate <=> UDP-N-acetyl-D-galactosaminuronic acid. Reaction R08706. No gene is listed for this step.
(3) From the substrate of step 1: UDP-N-acetyl-alpha-D-glucosamine => UDP-N-acetyl-D-galactosamine. Reaction R00418. No gene is listed for this step.
(4) UDP-N-acetyl-D-galactosamine => UDP-N-acetyl-D-galactosaminuronic acid. UDP-N-acetyl-D-galactosamine + 2 NAD+ + H2O <=> UDP-N-acetyl-D-galactosaminuronic acid + 2 NADH + 2 H+ (R06894, EC 1.1.1.-). Catalysed by UDP-N-acetyl-D-glucosamine/UDP-N-acetyl-D-galactosamine dehydrogenase: NMP03_15030.

Further reactions:
  UDP-glucose => UDP-glucuronate. UDP-glucose + H2O + 2 NAD+ <=> UDP-glucuronate + 2 NADH + 2 H+ (R00286, EC 1.1.1.22). Catalysed by UDPglucose 6-dehydrogenase: NMP03_01835, NMP03_14520, NMP03_14750.
  D-Mannose 1-phosphate <=> GDP-mannose. GTP + D-Mannose 1-phosphate <=> Diphosphate + GDP-mannose (R00885, EC 2.7.7.13). Catalysed by mannose-1-phosphate guanylyltransferase / mannose-6-phosphate isomerase: NMP03_01660.
  D-Glucose 1-phosphate <=> UDP-glucose. UTP + D-Glucose 1-phosphate <=> Diphosphate + UDP-glucose (R00289, EC 2.7.7.9). Catalysed by UTP--glucose-1-phosphate uridylyltransferase: galU (NMP03_01915).
  N-Acetyl-alpha-D-glucosamine 1-phosphate => UDP-N-acetyl-alpha-D-glucosamine. UTP + N-Acetyl-alpha-D-glucosamine 1-phosphate <=> Diphosphate + UDP-N-acetyl-alpha-D-glucosamine (R00416, EC 2.7.7.23). Catalysed by bifunctional UDP-N-acetylglucosamine pyrophosphorylase / glucosamine-1-phosphate N-acetyltransferase: glmU (NMP03_01805).

Other genes on the map:
  galE (NMP03_00020): UDP-glucose 4-epimerase GalE [K01784; EC 5.1.3.2]
  NMP03_01905: NAD-dependent epimerase [K08679; EC 5.1.3.6]
  NMP03_08830: phosphoheptose isomerase [K01809; EC 5.3.1.8]
  NMP03_10015: phosphomannomutase/phosphoglucomutase [K01840; EC 5.4.2.8]

Compounds on the reference map, across all species:
UDP-glucose; UDP-N-acetyl-alpha-D-glucosamine; UDP-alpha-D-galactose; D-Fructose 6-phosphate; GDP-mannose; D-Glucose 1-phosphate; CMP-N-acetylneuraminate; UDP-glucuronate; UDP-N-acetyl-D-galactosamine; N-Acetylneuraminate; D-Mannose 6-phosphate; GDP-L-fucose; CDP-glucose; UDP-D-galacturonate; D-Mannose 1-phosphate; N-Acetyl-D-mannosamine; dTDP-4-dehydro-beta-L-rhamnose; dTDP-glucose; UDP-N-acetyl-D-mannosamine; CDP-4-dehydro-6-deoxy-D-glucose; GDP-4-dehydro-6-deoxy-D-mannose; CDP-abequose; UDP-L-iduronate; GDP-6-deoxy-D-talose; GDP-6-deoxy-D-mannose; dTDP-6-deoxy-beta-L-talose; dTDP-L-rhamnose; CDP-3,6-dideoxy-D-glucose; CDP-3,6-dideoxy-D-mannose; UDP-alpha-D-galactofuranose; dTDP-4-amino-4,6-dideoxy-D-glucose; CDP-4-dehydro-3,6-dideoxy-D-glucose; dTDP-4-amino-4,6-dideoxy-D-galactose; N-Acetyl-alpha-D-glucosamine 1-phosphate; UDP-N-acetyl-2-amino-2-deoxy-D-glucuronate; UDP-2-acetamido-4-dehydro-2,6-dideoxyglucose; UDP-2-acetamido-4-amino-2,4,6-trideoxy-alpha-D-glucose; dTDP-4-acetamido-4,6-dideoxy-D-glucose; UDP-N-acetyl-D-mannosaminouronate; dTDP-D-fucose; dTDP-4-oxo-6-deoxy-D-glucose; dTDP-3-oxo-6-deoxy-D-glucose; dTDP-3-amino-3,6-dideoxy-D-glucose; UDP-N-acetyl-D-galactosaminuronic acid; CDP-4-dehydro-3,6-dideoxy-D-glucose epimer; CDP-ascarylose; UDP-2,3-diacetamido-2,3-dideoxy-alpha-D-glucuronate; UDP-2,3-diacetamido-2,3-dideoxy-alpha-D-mannuronate; UDP-2-acetamido-2,6-dideoxy-beta-L-arabino-hexos-4-ulose; dTDP-3-amino-3,6-dideoxy-alpha-D-galactopyranose; dTDP-3-dehydro-6-deoxy-alpha-D-galactopyranose; UDP-4-amino-4,6-dideoxy-N-acetyl-beta-L-altrosamine; UDP-2,4-bis(acetamido)-2,4,6-trideoxy-beta-L-altropyranose; 2,4-Bis(acetamido)-2,4,6-trideoxy-beta-L-altropyranose; Pseudaminic acid; CMP-pseudaminic acid; dTDP-3-acetamido-3,6-dideoxy-alpha-D-galactopyranose; UDP-2-acetamido-3-amino-2,3-dideoxy-alpha-D-glucuronate; UDP-2-acetamido-2-deoxy-alpha-D-ribo-hex-3-uluronate; dTDP-4-acetamido-4,6-dideoxy-alpha-D-galactose; GDP-4-dehydro-3,6-dideoxy-alpha-D-mannose; GDP-beta-L-colitose; GDP-4-amino-4,6-dideoxy-alpha-D-mannose; GDP-4-acetamido-4,6-dideoxy-alpha-D-mannose; dTDP-alpha-D-fucofuranose; UDP-2-acetamido-2,6-dideoxy-beta-L-talose; UDP-2-acetamido-2,6-dideoxy-beta-L-lyxo-4-hexulose; UDP-N-acetyl-beta-L-fucosamine; UDP-2-acetamido-2-deoxy-alpha-D-galacturonamide; UDP-2,3-dideoxy-2-acetamido-3-acetamidino-alpha-D-mannuronic acid; UDP-2-acetamido-4-(D-alanylamino)-2,4,6-trideoxy-alpha-D-glucopyranose; UDP-2-acetamido-4-(D-alanylamino)-2,4,6-trideoxy-alpha-D-mannopyranose; 2-Acetamido-4-(D-alanylamino)-2,4,6-trideoxy-D-mannopyranose; 5-N-Acetyl-7-N-(D-alanyl)-legionaminic acid; CMP-5-N-acetyl-7-N-(D-alanyl)-legionaminic acid; UDP-2,4-diacetamido-2,4,6-trideoxy-beta-L-idose; UDP-2,4-diacetamido-2,4,6-trideoxy-beta-L-gulose; 2,4-Diacetamido-2,4,6-trideoxy-beta-L-gulose; 5,7-Diacetamido-3,5,7,9-tetradeoxy-L-glycero-D-galacto-non-2-ulosonic acid; CMP-5,7-diacetamido-3,5,7,9-tetradeoxy-L-glycero-D-galacto-non-2-ulosonic acid; dTDP-3-acetamido-3,6-dideoxy-alpha-D-glucose; UDP-2-acetamido-2,6-dideoxy-beta-L-mannose; UDP-2-acetamido-2,6-dideoxy-beta-L-glucose; UDP-2-acetamido-2,6-dideoxy-alpha-D-galactose; UDP-2-acetamido-2,6-dideoxy-alpha-D-glucose; UDP-2,6-dideoxy-2-acetamidino-beta-L-galactose; UDP-4-amino-4,6-dideoxy-N-acetyl-beta-L-idosamine; GDP-N-formyl-alpha-D-perosamine; UDP-2-acetamido-4-amino-2,4,6-trideoxy-D-galactose; UDP-2-acetamido-2-deoxy-L-altruronic acid

Modules complete in this genome:
  dTDP-L-Rha biosynthesis, Glc-1P => dTDP-L-Rha (M00793)
  UDP-ManNAcA biosynthesis, UDP-GlcNAc => UDP-ManNAcA (M01014)
  GDP-6-deoxy-Tal biosynthesis, GDP-Man => GDP-6-deoxy-Tal (M01019)

Related pathways:
  Amino sugar and nucleotide sugar metabolism
